# C1QA
Organism: Homo sapiens
Evidence: text mining, prediction, high-throughput screens or automatic expansion of pathway diagrams; not curated as such by hand
Identifier: P02745
Protein name: Complement C1q subcomponent subunit A

Text-mined or predicted regulation:
1. PRKG1 (cGMP-dependent protein kinase 1) acts on C1QA [NetworKIN; PMID 17570479]
2. PITX3 (Pituitary homeobox 3) induces transcription of C1QA [ExTRI; PMID 21915248]
3. Transcription factors without a cited paper, each regulates transcription of C1QA: EGR1, ESR1, FOXA1, GATA3, TFAP2C [PAZAR, DoRothEA confidence D]